Inorganic Ion Transport and Metabolism in Lysinimicrobium subtropicum NBRC 109396
Subsystem of EMBL GEMs Lysinimicrobium subtropicum NBRC 109396, a genome-scale metabolic model of Lysinimicrobium subtropicum NBRC 109396. It holds 36 reactions and 17 genes.
The model file names no subsystems; reactions are grouped by the subsystem or pathway that their identifiers have in BiGG, VMH, KEGG or MetaCyc, so a group may be only a fragment of its pathway.

1. Calcium / sodium antiporter (1:1) (CAt6pp)
   Calcium [cytosol] + Sodium [periplasm] ⇌ Sodium [cytosol] + Calcium [periplasm]
   Genes: WP_062307476.1

2. Chloride transport out via proton antiport (2:1) (periplasm) (CLt3_2pp)
   H+ [cytosol] + 2 Chloride [periplasm] → 2 Chloride [cytosol] + H+ [periplasm]
   Genes: WP_062307792.1

3. Iron (II) transport via ABC system (periplasm) (FE2abcpp)
   ATP [cytosol] + H2O [cytosol] + Fe2+ [periplasm] → ADP [cytosol] + Fe2+ [cytosol] + H+ [cytosol] + Phosphate [cytosol]
   Genes: WP_062301542.1 or WP_062301932.1

4. Iron (II) transport in via proton symport (periplasm) (FE2t2pp)
   Fe2+ [periplasm] + H+ [periplasm] → Fe2+ [cytosol] + H+ [cytosol]
   Genes: WP_082105201.1

5. Fe-enterobactin transport via ABC system (periplasm) (FEENTERabcpp), EC 3.6.3.34
   ATP [cytosol] + H2O [cytosol] + Fe-enterobactin [periplasm] → ADP [cytosol] + Fe-enterobactin [cytosol] + H+ [cytosol] + Phosphate [cytosol]

6. Fe-enterobactin reduction (Fe(III)-unloading) (FEENTERR2)
   2 Fe-enterobactin + Reduced FMN → 2 Enterochelin + 2 Fe2+ + FMN + 2 H+  (cytosol)

7. Glycosyl transferase (ENTERGLCT1)
   Enterochelin + UDPglucose → H+ + UDP + Enterobactin monoglycosylated  (cytosol)

8. Glycosyl transferase (ENTERGLCT2)
   UDPglucose + Enterobactin monoglycosylated → H+ + UDP + Salmochelin-S4  (cytosol)

9. Ferroxidase (FEROpp), EC 1.16.3.1
   4 Fe2+ + 4 H+ + O2 → 4 Fe3+ + 2 H2O  (periplasm)

10. Magnesium (Mg+2) transport in/out via proton antiport (periplasm) (MG2t3_2pp)
   2 H+ [cytosol] + Magnesium [periplasm] ⇌ Magnesium [cytosol] + 2 H+ [periplasm]

11. Magnesium (Mg+2) ABC transporter (ubtake, periplasm) (MG2uabcpp), EC 3.6.3.2
   ATP [cytosol] + H2O [cytosol] + Magnesium [periplasm] → ADP [cytosol] + H+ [cytosol] + Magnesium [cytosol] + Phosphate [cytosol]
   Genes: WP_062303960.1

12. Manganese (Mn+2) transport out via proton antiport (periplasm) (MN2t3pp)
   Mn2+ [cytosol] + H+ [periplasm] → H+ [cytosol] + Mn2+ [periplasm]
   Genes: WP_062302779.1

13. Sodium proton antiporter (H:NA is 2) (periplasm) (NAt3_2pp)
   Sodium [cytosol] + 2 H+ [periplasm] → 2 H+ [cytosol] + Sodium [periplasm]
   Genes: WP_082105506.1

14. Sodium transport out via proton antiport (cytoplasm to periplasm) (NAt3pp)
   Sodium [cytosol] + H+ [periplasm] → H+ [cytosol] + Sodium [periplasm]
   Genes: WP_062305697.1 or WP_062306065.1 or WP_082105403.1 or WP_082105489.1

15. Ammonia reversible transport (periplasm) (NH4tpp)
   Ammonium [periplasm] ⇌ Ammonium [cytosol]
   Genes: none (spontaneous)

16. Nitrite transport in via proton symport, reversible (periplasm) (NO2t2rpp)
   H+ [periplasm] + Nitrite [periplasm] ⇌ H+ [cytosol] + Nitrite [cytosol]
   Genes: WP_082105580.1

17. O2 transport via diffusion (periplasm) (O2tpp)
   O2 [periplasm] ⇌ O2 [cytosol]
   Genes: none (spontaneous)

18. Phosphate reversible transport via symport (periplasm) (PIt2rpp)
   H+ [periplasm] + Phosphate [periplasm] ⇌ H+ [cytosol] + Phosphate [cytosol]

19. Salmochelin S4 transport secretion periplasm (SALCHS4tex)
   H+ [periplasm] + Salmochelin-S4 [periplasm] → H+ [cytosol] + Salmochelin-S4 [extracellular space]

20. Cadmium (Cd+2) ABC transporter (periplasm) (CD2abcpp), EC 3.6.3.46
   ATP [cytosol] + Cadmium [cytosol] + H2O [cytosol] → ADP [cytosol] + H+ [cytosol] + Phosphate [cytosol] + Cadmium [periplasm]
   Genes: WP_062301591.1

21. Cadmium (+2) transport in via permease (no H+) (CD2tpp)
   Cadmium [periplasm] → Cadmium [cytosol]

22. Cadmium (Cd+2) transport out via proton antiport (periplasm) (CD2t3pp)
   Cadmium [cytosol] + H+ [periplasm] → H+ [cytosol] + Cadmium [periplasm]
   Genes: WP_062302779.1

23. Cobalt (Co+2) ABC transporter (periplasm) (COBALT2abcpp)
   ATP [cytosol] + Co2+ [cytosol] + H2O [cytosol] → ADP [cytosol] + H+ [cytosol] + Phosphate [cytosol] + Co2+ [periplasm]
   Genes: WP_062301591.1

24. Cobalt II transport via ABC system periplasm I (Cobalt2abcppI)
   ATP [cytosol] + H2O [cytosol] + Co2+ [periplasm] → ADP [cytosol] + Co2+ [cytosol] + H+ [cytosol] + Phosphate [cytosol]

25. Cobalt (Co+2) transport out via proton antiport (periplasm) (COBALT2t3pp)
   Co2+ [cytosol] + H+ [periplasm] → H+ [cytosol] + Co2+ [periplasm]
   Genes: WP_062302779.1

26. Cobalt transport in via permease (no H+) (COBALT2tpp)
   Co2+ [periplasm] → Co2+ [cytosol]

27. Copper (Cu+2) ABC transporter (periplasm) (CU2abcpp), EC 3.6.3.4
   ATP [cytosol] + Cu2+ [cytosol] + H2O [cytosol] → ADP [cytosol] + H+ [cytosol] + Phosphate [cytosol] + Cu2+ [periplasm]
   Genes: WP_062301591.1

28. Copper transport in via permease (no H+) (CU2tpp)
   Cu2+ [periplasm] → Cu2+ [cytosol]

29. Potassium transport in via proton symport (periplasm) (Kt2pp)
   H+ [periplasm] + Potassium [periplasm] → H+ [cytosol] + Potassium [cytosol]
   Genes: WP_062303526.1

30. Potassium transport out via proton antiport (periplasm) (Kt3pp)
   Potassium [cytosol] + H+ [periplasm] → H+ [cytosol] + Potassium [periplasm]
   Genes: WP_062304088.1 or WP_062306065.1 or WP_062308163.1 or WP_082105403.1 or WP_082105489.1

31. Nickle (Ni+2) ABC transporter (periplasm) (NI2abcpp), EC 3.6.3.24
   ATP [cytosol] + H2O [cytosol] + Nickel [cytosol] → ADP [cytosol] + H+ [cytosol] + Phosphate [cytosol] + Nickel [periplasm]
   Genes: WP_062301591.1

32. Nickel (+2) transport in via permease (no H+) (NI2tpp)
   Nickel [periplasm] → Nickel [cytosol]

33. Nickle (Ni+2) transport out via proton antiport (periplasm) (NI2t3pp)
   Nickel [cytosol] + H+ [periplasm] → H+ [cytosol] + Nickel [periplasm]
   Genes: WP_062302779.1

34. Zinc (Zn+2) ABC transporter, efflux (periplasm) (ZN2abcpp), EC 3.6.3.5
   ATP [cytosol] + H2O [cytosol] + Zinc [cytosol] → ADP [cytosol] + H+ [cytosol] + Phosphate [cytosol] + Zinc [periplasm]
   Genes: WP_062301591.1

35. Zinc transport in via permease (no H+) (ZN2tpp)
   Zinc [periplasm] → Zinc [cytosol]

36. Zinc (Zn+2) transport out via proton antiport (periplasm) (ZN2t3pp)
   Zinc [cytosol] + H+ [periplasm] → H+ [cytosol] + Zinc [periplasm]
   Genes: WP_062302779.1

Genes: WP_062307476.1, WP_062301591.1, WP_062302779.1, WP_062307792.1, WP_062301542.1, WP_062301932.1, WP_082105201.1, WP_062303526.1, WP_062304088.1, WP_062306065.1, WP_062308163.1, WP_082105403.1, WP_082105489.1, WP_062303960.1, WP_082105506.1, WP_062305697.1, WP_082105580.1